Organism: Actinidia chinensis
Source: MapMan bin assignment (PLAZA 5.0)

Genes assigned to this bin (3):
- Actinidia05711
- Actinidia19795
- Actinidia23624

MapMan bin: Secondary metabolism > terpenoids > mevalonate pathway > mevalonate kinase
Identifier: 9.1.1.4
Parent bin: Secondary metabolism > terpenoids > mevalonate pathway
